Glycine and Serine Metabolism in Actinomadura rubrobrunea NBRC 15275
Subsystem of EMBL GEMs Actinomadura rubrobrunea NBRC 15275, a genome-scale metabolic model of Actinomadura rubrobrunea NBRC 15275. It holds 9 reactions and 14 genes.
The model file names no subsystems; reactions are grouped by the subsystem or pathway that their identifiers have in BiGG, VMH, KEGG or MetaCyc, so a group may be only a fragment of its pathway.

1. D-serine dehydrogenase (DSERDHr)
   NADP+ + D-Serine <=> 2-Aminomalonate semialdehyde + H+ + NADPH  (cytosol)
   Genes: WP_067910365.1

2. L-serine dehydrogenase (LSERDHr), EC 1.1.1.276
   NADP+ + L-Serine <=> 2-Aminomalonate semialdehyde + H+ + NADPH  (cytosol)
   Genes: WP_067910365.1

3. Glycerate kinase (GLYCK2), EC 2.7.1.31
   ATP + (R)-Glycerate => D-Glycerate 2-phosphate + ADP + H+  (cytosol)
   Genes: WP_067908459.1

4. Phosphoglycerate dehydrogenase (PGCD), EC 1.1.1.95
   3-Phospho-D-glycerate + NAD+ => 3-Phosphohydroxypyruvate + H+ + NADH  (cytosol)
   Genes: WP_067909066.1 or WP_067915879.1 or WP_083951356.1

5. Phosphoserine transaminase (PSERT), EC 2.6.1.52
   3-Phosphohydroxypyruvate + L-Glutamate => 2-Oxoglutarate + O-Phospho-L-serine  (cytosol)
   Genes: WP_067916053.1

6. Phosphoserine phosphatase (L-serine) (PSP_L), EC 3.1.3.3
   H2O + O-Phospho-L-serine => Phosphate + L-Serine  (cytosol)
   Genes: WP_067913666.1 or WP_083951568.1

7. Glycine hydroxymethyltransferase, reversible (GHMT2r), EC 2.1.2.1
   L-Serine + 5,6,7,8-Tetrahydrofolate <=> Glycine + H2O + 5,10-Methylenetetrahydrofolate  (cytosol)
   Genes: WP_067908486.1 or WP_067912797.1

8. L-serine deaminase (SERD_L), EC 4.3.1.19
   L-Serine => Ammonium + Pyruvate  (cytosol)
   Genes: WP_067912792.1 or WP_067914930.1 or WP_067918731.1

9. L-threonine dehydrogenase (THRD), EC 1.1.1.103
   NAD+ + L-Threonine => L-2-Amino-3-oxobutanoate + H+ + NADH  (cytosol)
   Genes: WP_067908652.1